Pathway: Selenocompound metabolism - Mycoplasma cavipharyngis
KEGG pathway mcag00450
Organism: Mycoplasma cavipharyngis (Prokaryotes > Bacteria > Mycoplasmatota > Mycoplasmoides)
The steps and any description are KEGG's general ones. This genome's genes are matched to them by orthology.
Class: Metabolism > Metabolism of other amino acids

Reactions
* L-Selenomethionine => Selenomethionyl-tRNA(Met). ATP + L-Selenomethionine + tRNA(Met) <=> AMP + Diphosphate + Selenomethionyl-tRNA(Met) (R04773, EC 6.1.1.10). Catalysed by methionyl-tRNA synthetase: MCAV_04400.
* Selenite => Hydrogen selenide. Hydrogen selenide + 3 NADP+ + 3 H2O <=> Selenite + 3 NADPH + 5 H+ (R03596, EC 1.8.1.9). Catalysed by thioredoxin reductase (NADPH): MCAV_04090.
* Methylselenic acid => Methaneselenol. 2 NADPH + 2 H+ + Methylselenic acid <=> 2 NADP+ + 2 H2O + Methaneselenol (R09372, EC 1.8.1.9). Catalysed by thioredoxin reductase (NADPH): MCAV_04090.
